A KEGG organism pathway
Organism: Hyaena hyaena (striped hyena) (Eukaryotes > Animals > Mammals > Carnivora)
Projected from a reference pathway through KEGG orthologs, so not all of it need apply to this organism.

## Interactions and regulation (reference wiring, genes placed by orthology)
- Key: -> activation, -| inhibition, => induced expression, =| repressed expression, --- binding, -+- dissociation, ..> indirect effect, -/- lost interaction, ... state change.
- ABL1/BCR -> GRB2; STAT5B/120248432 [STAT5A]
- ABL1/BCR -> the complex of CRKL/CRK + CBL; SHC1 group (SHC1, SHC2, SHC3, SHC4) (phosphorylation)
- ABL1/BCR ..> MYC
- the complex of CRKL/CRK + CBL -> PIK3CB group (PIK3CB, PIK3CD, PIK3CA, PIK3R1, PIK3R2, 120247089 [PIK3R1_2_3])
- PIK3CB group is linked to AKT3/AKT2/AKT1 via Phosphatidylinositol-3,4,5-trisphosphate
- AKT3/AKT2/AKT1 -> CHUK/IKBKB/IKBKG; MDM2/120234269 [MDM2] (phosphorylation)
- AKT3/AKT2/AKT1 -| BAD; CDKN1B (phosphorylation)
- BAD -| BCL2L1
- CHUK/IKBKB/IKBKG phosphorylates NFKBIA
- MDM2/120234269 [MDM2] -| TP53
- GRB2 -> GAB2; SOS2/SOS1
- GAB2 -> PIK3CB group; PTPN11/120242567 [PTPN11]
- SOS2/SOS1 -> HRAS/KRAS/NRAS
- HRAS/KRAS/NRAS -> BRAF/RAF1/ARAF
- BRAF/RAF1/ARAF -> MAP2K1/MAP2K2 (phosphorylation)
- MAP2K1/MAP2K2 -> MAPK1/MAPK3 (phosphorylation)
- STAT5B/120248432 [STAT5A] => BCL2L1
- NFKB1/RELA -+- NFKBIA
- CDKN2A -/- MDM2/120234269 [MDM2]
- TP53 => CDKN1A
- CDKN1A -| the complex of CDK4/CDK6 + CCND1
- the complex of CDK4/CDK6 + CCND1 phosphorylates RB1
- CDKN2A -/- the complex of CDK4/CDK6 + CCND1
- TP53 -/- CDKN1A; GADD45A/GADD45G/GADD45B; BAX; BAK1; DDB2; POLK
- E2F1/E2F2/E2F3 -+- RB1
- TGFB1/TGFB2/TGFB3 -> the complex of TGFBR2 + TGFBR1
- the complex of TGFBR2 + TGFBR1 -> SMAD3 (phosphorylation)
- SMAD4 --- SMAD3
- MECOM -> the complex of HDAC1/HDAC2 + CTBP1/CTBP2
- MECOM/RUNX1 -> the complex of HDAC1/HDAC2 + CTBP1/CTBP2

## Genes
- PIK3CB (120220979): phosphatidylinositol 4,5-bisphosphate 3-kinase catalytic subunit beta isoform [K00922; EC 2.7.1.153]
- PIK3CD (120233608): phosphatidylinositol 4,5-bisphosphate 3-kinase catalytic subunit delta isoform isoform X1 [K00922; EC 2.7.1.153]
- PIK3CA (120246696): phosphatidylinositol 4,5-bisphosphate 3-kinase catalytic subunit alpha isoform [K00922; EC 2.7.1.153]
- CDK4 (120248012): cyclin-dependent kinase 4 [K02089; EC 2.7.11.22]
- CDK6 (120247482): cyclin-dependent kinase 6 [K02091; EC 2.7.11.22]
- BAD (120240137): bcl2-associated agonist of cell death [K02158]
- BAX (120243716): apoptosis regulator BAX isoform X1 [K02159]
- NFKB1 (120222817): nuclear factor NF-kappa-B p105 subunit isoform X1 [K02580]
- PIK3R1 (120219997): phosphatidylinositol 3-kinase regulatory subunit alpha isoform X1 [K02649]
- PIK3R2 (120239233): phosphatidylinositol 3-kinase regulatory subunit beta [K02649]
- 120247089: phosphoinositide-3-kinase regulatory subunit alpha/beta/delta [K02649]
- HRAS (120223392): GTPase HRas isoform X1 [K02833]
- SOS2 (120220282): son of sevenless homolog 2 isoform X1 [K03099]
- SOS1 (120244628): son of sevenless homolog 1 isoform X1 [K03099]
- POLK (120240722): DNA polymerase kappa isoform X1 [K03511; EC 2.7.7.7]
- GRB2 (120228194): growth factor receptor-bound protein 2 [K04364]
- BRAF (120232948): serine/threonine-protein kinase B-raf isoform X1 [K04365; EC 2.7.11.1]
- RAF1 (120231327): RAF proto-oncogene serine/threonine-protein kinase isoform X1 [K04366; EC 2.7.11.1]
- MAP2K1 (120221655): dual specificity mitogen-activated protein kinase kinase 1 [K04368; EC 2.7.12.2]
- MAP2K2 (120242086): dual specificity mitogen-activated protein kinase kinase 2 [K04369; EC 2.7.12.2]
- MAPK1 (120238830): mitogen-activated protein kinase 1 isoform X1 [K04371; EC 2.7.11.24]
- MAPK3 (120242212): mitogen-activated protein kinase 3 isoform X1 [K04371; EC 2.7.11.24]
- MYC (120240874): myc proto-oncogene protein [K04377]
- TGFBR2 (120224680): TGF-beta receptor type-2 [K04388; EC 2.7.11.30]
- GADD45A (120232638): growth arrest and DNA damage-inducible protein GADD45 alpha [K04402]
- GADD45G (120237943): growth arrest and DNA damage-inducible protein GADD45 gamma [K04402]
- GADD45B (120242325): growth arrest and DNA damage-inducible protein GADD45 beta [K04402]
- CRKL (120238810): crk-like protein [K04438]
- CRK (120245519): adapter molecule crk isoform X1 [K04438]
- TP53 (120231386): cellular tumor antigen p53 isoform X1 [K04451]
- AKT3 (120235277): RAC-gamma serine/threonine-protein kinase [K04456; EC 2.7.11.1]
- AKT2 (120244696): RAC-beta serine/threonine-protein kinase [K04456; EC 2.7.11.1]
- AKT1 (120247774): RAC-alpha serine/threonine-protein kinase [K04456; EC 2.7.11.1]
- MECOM (120234625): histone-lysine N-methyltransferase MECOM isoform X1 [K04462; EC 2.1.1.367]
- CHUK (120243217): inhibitor of nuclear factor kappa-B kinase subunit alpha isoform X1 [K04467; EC 2.7.11.10]
- CTBP1 (120222526): C-terminal-binding protein 1 isoform X1 [K04496; EC 1.1.1.428]
- CTBP2 (120235543): C-terminal-binding protein 2 isoform X1 [K04496; EC 1.1.1.428]
- SMAD4 (120229684): mothers against decapentaplegic homolog 4 [K04501]
- CCND1 (120233874): G1/S-specific cyclin-D1 [K04503]
- BCL2L1 (120235381): bcl-2-like protein 1 [K04570]
- TGFBR1 (120233513): TGF-beta receptor type-1 isoform X1 [K04674; EC 2.7.11.30]
- CBL (120229982): E3 ubiquitin-protein ligase CBL isoform X1 [K04707; EC 2.3.2.27]
- NFKBIA (120248609): NF-kappa-B inhibitor alpha [K04734]
- RELA (120240185): transcription factor p65 [K04735]
- HDAC1 (120231446): histone deacetylase 1 isoform X1 [K06067; EC 3.5.1.98]
- HDAC2 (120243735): LOW QUALITY PROTEIN: histone deacetylase 2 [K06067; EC 3.5.1.98]
- SHC1 (120244661): SHC-transforming protein 1 isoform X1 [K06279]
- RB1 (120220837): retinoblastoma-associated protein [K06618]
- ABL1 (120230153): tyrosine-protein kinase ABL1 isoform X1 [K06619; EC 2.7.10.2]
- E2F3 (120235248): transcription factor E2F3 isoform X1 [K06620]
- CDKN2A (120223233): cyclin-dependent kinase inhibitor 2A isoform X1 [K06621]
- CDKN1B (120236900): cyclin-dependent kinase inhibitor 1B [K06624]
- CDKN1A (120233834): cyclin-dependent kinase inhibitor 1 [K06625]
- 120234269: LOW QUALITY PROTEIN: E3 ubiquitin-protein ligase Mdm2-like [K06643; EC 2.3.2.27]
- MDM2 (120240795): E3 ubiquitin-protein ligase Mdm2 isoform X1 [K06643; EC 2.3.2.27]
- IKBKB (120233999): inhibitor of nuclear factor kappa-B kinase subunit beta [K07209; EC 2.7.11.10]
- IKBKG (120226622): NF-kappa-B essential modulator [K07210]
- PTPN11 (120236974): tyrosine-protein phosphatase non-receptor type 11 isoform X1 [K07293; EC 3.1.3.48]
- 120242567: tyrosine-protein phosphatase non-receptor type 11 [K07293; EC 3.1.3.48]
- KRAS (120223531): GTPase KRas [K07827]
- NRAS (120243068): GTPase NRas [K07828]
- GAB2 (120229624): GRB2-associated-binding protein 2 [K08091]
- RUNX1 (120229403): runt-related transcription factor 1 isoform X1 [K08367]
- ARAF (120219872): serine/threonine-protein kinase A-Raf [K08845; EC 2.7.11.1]
- BCR (120223932): breakpoint cluster region protein isoform X1 [K08878; EC 2.7.11.1]
- E2F2 (120232903): transcription factor E2F2 [K09389]
- DDB2 (120228475): DNA damage-binding protein 2 isoform X1 [K10140]
- 120248432: signal transducer and activator of transcription 5A isoform X1 [K11223]
- STAT5B (120248396): signal transducer and activator of transcription 5B [K11224]
- TGFB1 (120243258): transforming growth factor beta-1 proprotein isoform X1 [K13375]
- TGFB2 (120221741): transforming growth factor beta-2 proprotein isoform X1 [K13376]
- TGFB3 (120231992): transforming growth factor beta-3 proprotein isoform X1 [K13377]
- BAK1 (120238211): bcl-2 homologous antagonist/killer isoform X1 [K14021]
- SHC2 (120242345): SHC-transforming protein 2 isoform X1 [K17447]
- SHC3 (120237954): SHC-transforming protein 3 isoform X1 [K17448]
- SHC4 (120220858): SHC-transforming protein 4 [K17449]
- E2F1 (120242807): transcription factor E2F1 [K17454]
- SMAD3 (120221278): mothers against decapentaplegic homolog 3 [K23605]

This pathway is Chronic myeloid leukemia - Hyaena hyaena (striped hyena).
KEGG pathway hhv05220
Class: Human Diseases > Cancer: specific types
